Organism: Cicer arietinum. Proteins placed by automatic annotation (unreviewed entries).

Sub-pathway: (R)-mevalonate from acetyl-CoA
Step 2 of 3: hydroxymethylglutaryl-CoA synthase (EC 2.3.3.10). Genes: LOC101507987 (A0A1S2YXQ6), LOC101505312 (A0A1S2Z279)
  acetoacetyl-CoA + acetyl-CoA + H2O = (3S)-3-hydroxy-3-methylglutaryl-CoA + CoA + H(+) [RHEA:10188]
Step 3 of 3: hydroxymethylglutaryl-CoA reductase (NADPH) (EC 1.1.1.34). Genes: LOC101507469 (A0A1S2XMY1), LOC101499627 (A0A1S2YT35), LOC101506157 (A0A1S2YZB1)
  (R)-mevalonate + 2 NADP(+) + CoA = (3S)-3-hydroxy-3-methylglutaryl-CoA + 2 NADPH + 2 H(+) [RHEA:15989]

Pathway: (R)-mevalonate biosynthesis (metabolic intermediate biosynthesis) in Cicer arietinum.
